Organism: Sorghum bicolor
Source: MapMan bin assignment (PLAZA 5.0)

Genes assigned to this bin (4):
LOC110437660, LOC8056748, LOC8065097, LOC8085466

MapMan bin: Vesicle trafficking > post-Golgi trafficking > vesicle tethering > RAB-GTPase activities > F-class RAB GTPase
Identifier: 22.3.4.1.6
Parent bin: Vesicle trafficking > post-Golgi trafficking > vesicle tethering > RAB-GTPase activities
